One subsystem of 2607663.3 (emmamglass/ProbioticsAndWomensHealth), a genome-scale metabolic model of Yersinia canariae: 3 reactions and 3 genes.
The model file names no subsystems; reactions are grouped by the subsystem or pathway that their identifiers have in BiGG, VMH, KEGG or MetaCyc, so a group may be only a fragment of its pathway.
The model names genes by KEGG entries, such as har:HEAR1430. These are probably homologs, not this organism's own genes.

reaction | equation | compartment | EC | gene rule | PMID
rxn07804 | Trinitrotoluene + 2 NADPH + 2 H+ ⇌ 4-Hydroxylamino-2,6-dinitrotoluene + 2 NADP + H2O | cytosol | 1.-.-.- | har:HEAR1430 or yca:F0T03_13525 or yca:F0T03_10310 | -
rxn07807 | 2 NADH + 2 H+ + Trinitrotoluene ⇌ 2 NAD + H2O + 4-Hydroxylamino-2,6-dinitrotoluene | cytosol | 1.-.-.- | har:HEAR1430 or yca:F0T03_13525 or yca:F0T03_10310 | -
rxn07832 | 2 NADH + 2 H+ + Trinitrotoluene ⇌ 2-Hydroxylamino-4,6-dinitrotoluene + H2O + 2 NAD | cytosol | 1.-.-.- | har:HEAR1430 or yca:F0T03_13525 or yca:F0T03_10310 | -

Genes: har:HEAR1430, yca:F0T03_13525, yca:F0T03_10310

Subsystem: Nitrotoluene degradation